Molybdopterin biosynthesis in Trichinella nativa

Class: Cofactor biosynthesis. Proteins placed by automatic annotation (unreviewed entries).

Member: molybdopterin molybdotransferase (EC 2.10.1.1); molybdopterin adenylyltransferase (EC 2.7.7.75). Genes: cin (T02_15477, A0A0V1LSY7)
  adenylyl-molybdopterin + molybdate = Mo-molybdopterin + AMP + H(+) [RHEA:35047]
  molybdopterin + ATP + H(+) = adenylyl-molybdopterin + diphosphate [RHEA:31331]
Member: cyclic pyranopterin monophosphate synthase (EC 4.6.1.17); GTP 3',8-cyclase (EC 4.1.99.22). Genes: MOCS1 (T02_10028, A0A0V1KZY9)
  (8S)-3',8-cyclo-7,8-dihydroguanosine 5'-triphosphate = cyclic pyranopterin phosphate + diphosphate [RHEA:49580]
  GTP + AH2 + S-adenosyl-L-methionine = (8S)-3',8-cyclo-7,8-dihydroguanosine 5'-triphosphate + 5'-deoxyadenosine + L-methionine + A + H(+) [RHEA:49576]
